Mureine biosynthesis in Mucisphaera calidilacus Pan265

Genome GCF_007748075.1 (Planctomycetota); 10 of 11 orthologous groups present.

- MurA, UDP-N-acetylglucosamine enolpyruvyl transferase (COG0766; EC 2.5.1.7): Pan265_RS13905 (WP_145447048.1, 437 aa)
- MurB, UDP-N-acetylmuramate dehydrogenase (COG0812; 1.3.1.98): Pan265_RS00555 (WP_236254517.1, 307 aa)
- MurC, UDP-N-acetylmuramate-alanine ligase (COG0773; EC 6.3.2.8): Pan265_RS12365 (WP_236254411.1, 467 aa)
- MurD, UDP-N-acetylmuramoylalanine-D-glutamate ligase (COG0771; EC 6.3.2.9): Pan265_RS00460 (WP_145444311.1, 448 aa)
- MurE, UDP-N-acetylmuramyl tripeptide synthase (COG0769; EC 6.3.2.13): Pan265_RS13330 (WP_236254451.1, 518 aa)
- MurF, UDP-N-acetylmuramyl pentapeptide synthase (COG0770; EC 6.3.2.10): Pan265_RS13325 (WP_145446944.1, 468 aa)
- Rfe, UDP-N-acetylmuramyl pentapeptide phosphotransferase/UDP-N-acetylglucosamine-1-phosphate transferase (COG0472; EC 2.7.8.13): Pan265_RS00375 (WP_145444282.1, 435 aa), Pan265_RS08955 (WP_145446130.1, 354 aa), Pan265_RS13320 (WP_145446943.1, 404 aa)
- MurG, UDP-N-acetylglucosamine:LPS N-acetylglucosamine transferase (COG0707; EC 2.4.1.227): Pan265_RS11215 (WP_145446546.1, 370 aa)
- DdlA, D-alanine-D-alanine ligase (COG1181; EC 6.3.2.4): Pan265_RS14225 (WP_145447106.1, 316 aa)
- Alr, Alanine racemase (COG0787; EC 5.1.1.1): Pan265_RS10600 (WP_145446422.1, 399 aa)
Not found in this genome: MurI (COG0796)
